DNA replication in Pandoraea eparura

Class: Genetic information processing. Proteins placed by automatic annotation (unreviewed entries).

Member: ribonucleoside-diphosphate reductase (EC 1.17.4.1). Genes: PEP31012_00747 (A0A5E4SFX8), PEP31012_00745 (A0A5E4SHX1)
  a 2'-deoxyribonucleoside 5'-diphosphate + [thioredoxin]-disulfide + H2O = a ribonucleoside 5'-diphosphate + [thioredoxin]-dithiol [RHEA:23252]
